Quorum sensing - Halalkaliarchaeum desulfuricum
KEGG pathway hdf02024
Organism: Halalkaliarchaeum desulfuricum (Prokaryotes > Archaea > Methanobacteriota > Halalkaliarchaeum)
Genes are placed on KEGG's reference pathway by orthology. The organism may not use every step.
Class: Cellular Processes > Cellular community - prokaryotes

Genes:
trpE (AArcSl_0081): anthranilate synthase component I [K01657; EC 4.1.3.27]
trpE2 (AArcSl_1208): anthranilate synthase component I [K01657; EC 4.1.3.27]
trpG (AArcSl_0080): anthranilate synthase component II [K01658; EC 4.1.3.27]
trpG2 (AArcSl_1207): anthranilate synthase component II [K01658; EC 4.1.3.27]
fadD (AArcSl_0584): long-chain-fatty-acid---CoA ligase [K01897; EC 6.2.1.3]
livG (AArcSl_1253): branched-chain amino acid transport system ATP-binding protein [K01995]
livF (AArcSl_1254): branched-chain amino acid transport system ATP-binding protein [K01996]
livH (AArcSl_1251): branched-chain amino acid transport system permease protein [K01997]
livM (AArcSl_1252): branched-chain amino acid transport system permease protein [K01998]
natB (AArcSl_1255): neutral amino acid transport system substrate-binding protein [K01999]
dppD (AArcSl_1041): peptide\/nickel transport system ATP-binding protein [K02031]
dppD2 (AArcSl_2051): peptide\/nickel transport system ATP-binding protein [K02031]
dppD3 (AArcSl_2057): peptide\/nickel transport system ATP-binding protein [K02031]
dppD4 (AArcSl_2323): peptide\/nickel transport system ATP-binding protein [K02031]
ddpD (AArcSl_2988): peptide\/nickel transport system ATP-binding protein [K02031]
dppF3 (AArcSl_2058): peptide\/nickel transport system ATP-binding protein [K02032]
dppF4 (AArcSl_2324): peptide\/nickel transport system ATP-binding protein [K02032]
ddpB (AArcSl_0990): peptide\/nickel transport system permease protein [K02033]
dppB (AArcSl_1043): peptide\/nickel transport system permease protein [K02033]
dppB2 (AArcSl_2053): peptide\/nickel transport system permease protein [K02033]
dppB3 (AArcSl_2055): peptide\/nickel transport system permease protein [K02033]
dppB4 (AArcSl_2321): peptide\/nickel transport system permease protein [K02033]
dppB5 (AArcSl_2986): peptide\/nickel transport system permease protein [K02033]
dppC (AArcSl_1042): peptide\/nickel transport system permease protein [K02034]
dppC2 (AArcSl_2052): peptide\/nickel transport system permease protein [K02034]
dppC3 (AArcSl_2056): peptide\/nickel transport system permease protein [K02034]
AArcSl_2267: ABC transporter permease [K02034]
dppC4 (AArcSl_2322): peptide\/nickel transport system permease protein [K02034]
ddpC2 (AArcSl_2987): peptide\/nickel transport system permease protein [K02034]
AArcSl_0123: ABC-type dipeptide transport system, periplasmic component [K02035]
dppA (AArcSl_1044): peptide\/nickel transport system substrate-binding protein [K02035]
dppA3 (AArcSl_2320): peptide\/nickel transport system substrate-binding protein [K02035]
ddpA (AArcSl_2989): peptide\/nickel transport system substrate-binding protein [K02035]
AArcSl_0611: putative spermidine\/putrescine transport system ATP-binding protein [K02052]
AArcSl_0612: putative spermidine\/putrescine transport system permease protein [K02053]
AArcSl_0613: putative spermidine\/putrescine transport system permease protein [K02053]
AArcSl_0614: putative spermidine\/putrescine transport system substrate-binding protein [K02055]
secY (AArcSl_0672): preprotein translocase subunit SecY [K03076]
ftsY (AArcSl_1817): fused signal recognition particle receptor [K03110]
